Organism: Sus scrofa

Ligands in cell-cell communication lists:
- CCL26: listed by ConnectomeDB2025; inferred from the human pair; PMID 20974991, 36790376
- CX3CL1: listed by ConnectomeDB2025; inferred from the human pair; PMID 11432858, 14607932, 23125415, 9390561, 9931005

Receptor: CX3CR1